Protein modification > phosphorylation > STE protein kinase superfamily > protein kinase (MAP3K-MEKK)
Lonicera japonica, MapMan bin assignment (PLAZA 5.0)

Identifier: 18.4.2.2
Parent bin: Protein modification > phosphorylation > STE protein kinase superfamily

Genes assigned to this bin (15):
Lj1A1001T55, Lj1P131T15, Lj1P133T13, Lj1P769T13, Lj1P876T16, Lj2P1085T14, Lj4A582G47, Lj4A777T64, Lj5A247G17, Lj5C534G8, Lj7C54T7, Lj7C70T8, Lj8C220T6, Lj8P126T45, Lj8P170T61
